# Methylovirgula sp. HY1

Carbohydrate-active enzymes of this genome, by CAZy family (locus or protein name [GenBank protein]).
Taxonomy ID: 2822761
Lineage: cellular organisms; Bacteria; Pseudomonadati; Pseudomonadota; Alphaproteobacteria; Hyphomicrobiales; Beijerinckiaceae; Methylovirgula; unclassified Methylovirgula
Glycoside Hydrolases (GH) in 20 proteins; GlycosylTransferases (GT) in 33 proteins; Carbohydrate Esterases (CE) in 1 proteins; Carbohydrate-Binding Modules (CBM) in 2 proteins

GH3 (2): MHY1_00823 (NagZ) [QXX74017.1]; MHY1_01403 [QXX74588.1]
GH5 (1): MHY1_03132 (Cel-3) [QXX76292.1]
GH15 (2): MHY1_00347 [QXX73551.1]; MHY1_02438 [QXX75608.1]
GH23 (3): MHY1_01764 [QXX74947.1]; MHY1_02974 (Slt_2) [QXX76139.1]; MHY1_00379 (Slt_1) [QXX73582.1]
GH24 (1): MHY1_01029 (RrrD) [QXX74219.1]
GH25 (1): MHY1_00510 (AcM) [QXX73712.1]
GH102 (1): MHY1_02318 (MltA) [QXX75497.1]
GH103 (3): MHY1_02122 (Mltb_3) [QXX75303.1]; MHY1_02069 (Mltb_2) [QXX75250.1]; MHY1_00642 (Mltb_1) [QXX73841.1]
GH144 (1): MHY1_01404 [QXX74589.1]
GH176 (1): MHY1_03070 [QXX76232.1]
GH186 (3): MHY1_00928 (Mdog_1) [QXX74120.1]; MHY1_02140 (MdoD) [QXX75321.1]; MHY1_02808 (Mdog_2) [QXX75974.1]
GHnc (1): MHY1_01517 [QXX74701.1]
GT2 (6): MHY1_02179 (fragment) [QXX75360.1]; MHY1_00929 (MdoH) [QXX74121.1]; MHY1_p00193 [QXX76671.1]; MHY1_02174 (fragment) [QXX75355.1]; MHY1_03162 (EpsE) [QXX76322.1]; MHY1_03238 [QXX76398.1]
GT2+GT2 (1): MHY1_p00177 (KfoC) [QXX76655.1]
GT4 (8): MHY1_03133 [QXX76293.1]; MHY1_02071 (MgtA) [QXX75252.1]; MHY1_00690 (EpsF) [QXX73889.1]; MHY1_02638 (MshA) [QXX75807.1]; MHY1_03161 [QXX76321.1]; MHY1_03069 (PimA) (fragment) [QXX76231.1]; MHY1_00726 [QXX73925.1]; MHY1_03134 (MfpsA) (fragment) [QXX76294.1]
GT4+GT2 (1): MHY1_p00186 [QXX76664.1]
GT19 (1): MHY1_00454 (LpxB) [QXX73657.1]
GT20 (1): MHY1_02439 (OtsA) [QXX75609.1]
GT21 (2): MHY1_00161 [QXX73365.1]; MHY1_01584 [QXX74768.1]
GT28 (1): MHY1_01364 (MurG) [QXX74550.1]
GT30 (1): MHY1_00010 (WaaA) [QXX73216.1]
GT41 (1): MHY1_02854 (Yrrb_3) [QXX76020.1]
GT51 (5): MHY1_00514 (MrcA) [QXX73716.1]; MHY1_03252 (PbpC) [QXX76412.1]; MHY1_02843 (PbpG) [QXX76009.1]; MHY1_00299 (PbpF) [QXX73503.1]; MHY1_01647 (MtgA) [QXX74830.1]
GT119 (1): MHY1_01365 (FtsW) [QXX74551.1]
GTnc (1): MHY1_p00202 [QXX76680.1]
GTnc+GT2 (1): MHY1_p00205 [QXX76683.1]
CE11 (1): MHY1_01493 (LpxC) [QXX74677.1]
CBM50 (2): MHY1_01210 [QXX74398.1]; MHY1_00847 (NlpD) [QXX74041.1]